A KEGG organism pathway
Organism: Pseudochrobactrum algeriensis (Prokaryotes > Bacteria > Alphaproteobacteria > Pseudochrobactrum)
Genes are placed on KEGG's reference pathway by orthology. The organism may not use every step.
Only part of this genome's gene assignments is listed here.

## Interactions and regulation (reference wiring, genes placed by orthology)
* ptsP activates KHQ08_17290 [ptsH] by phosphorylation.
* KHQ08_17290 [ptsH] activates KHQ08_17285 [manXa], the complex of KHQ08_03760 [srlE] + KHQ08_03765 [srlB] + KHQ08_03755 [srlA] and the complex of KHQ08_03710 [gatB] + KHQ08_03720 [gatC] + KHQ08_03715 [gatA] by phosphorylation.
* KHQ08_17285 [manXa] is linked to D-Mannose 6-phosphate (relation type not given).
* The complex of KHQ08_03710 [gatB] + KHQ08_03720 [gatC] + KHQ08_03715 [gatA] is linked to Galactitol 1-phosphate (relation type not given).
* The complex of KHQ08_03760 [srlE] + KHQ08_03765 [srlB] + KHQ08_03755 [srlA] is linked to Sorbitol 6-phosphate (relation type not given).
* D-Mannose is linked to KHQ08_17285 [manXa] (relation type not given).
* Nitrogen is linked to ptsN (relation type not given).
* D-Sorbitol is linked to the complex of KHQ08_03760 [srlE] + KHQ08_03765 [srlB] + KHQ08_03755 [srlA] (relation type not given).
* Galactitol is linked to the complex of KHQ08_03710 [gatB] + KHQ08_03720 [gatC] + KHQ08_03715 [gatA] (relation type not given).

## Genes
* KHQ08_03715: PTS sugar transporter subunit IIA [K02773; EC 2.7.1.200]
* KHQ08_03710: PTS sugar transporter subunit IIB [K02774; EC 2.7.1.200]
* KHQ08_03720: PTS sugar transporter subunit IIC [K02775]
* KHQ08_03765: PTS cellobiose transporter subunit IIB [K02781; EC 2.7.1.198]
* KHQ08_03760: PTS glucitol/sorbitol transporter subunit IIB [K02782; EC 2.7.1.198]
* KHQ08_03755: PTS glucitol/sorbitol transporter subunit IIC [K02783]
* KHQ08_17290: HPr family phosphocarrier protein [K02784]
* KHQ08_17285: PTS sugar transporter subunit IIA [K02793; EC 2.7.1.191]
* ptsN (KHQ08_02690): PTS IIA-like nitrogen regulatory protein PtsN [K02806; EC 2.7.1.-]
* ptsP (KHQ08_03770): phosphoenolpyruvate--protein phosphotransferase [K08483; EC 2.7.3.9]
* ptsP (KHQ08_14555): phosphoenolpyruvate--protein phosphotransferase [K08484; EC 2.7.3.9]

Name of this pathway: Phosphotransferase system (PTS) - Pseudochrobactrum algeriensis
KEGG pathway pscq02060
Class: Environmental Information Processing > Membrane transport
